One subsystem of Flavobacterium_frigidarium_S26_bc22_testmultiplegenomes (TheMEMOLab/SalmonMicrobialGenomeAtlas_SMGA), a genome-scale metabolic model of Flavobacterium frigidarium: 16 reactions and 15 genes.

1. ATP phosphoribosyltransferase, EC 2.4.2.17
   ATP + 5-Phospho-alpha-D-ribose 1-diphosphate -> Diphosphate + 1-(5-Phosphoribosyl)-ATP  (cytosol)
   Genes: Flavobacterium_frigidarium_S26_bc22__testmultiplegenomes.RAST.CDS.39

2. phosphoribosyl-ATP pyrophosphatase, EC 3.6.1.31
   H2O + 1-(5-Phosphoribosyl)-ATP -> H+ + Diphosphate + 1-(5-Phosphoribosyl)-AMP  (cytosol)
   Genes: Flavobacterium_frigidarium_S26_bc22__testmultiplegenomes.RAST.CDS.31

3. phosphoribosyl-AMP cyclohydrolase, EC 3.5.4.19
   H2O + 1-(5-Phosphoribosyl)-AMP -> 1-(5-Phosphoribosyl)-5-[(5-phosphoribosylamino)methylideneamino]imidazole-4-carboxamide  (cytosol)
   Genes: Flavobacterium_frigidarium_S26_bc22__testmultiplegenomes.RAST.CDS.31

4. 1-(5-phosphoribosyl)-5-[(5-phosphoribosylamino)methylideneamino)imidazole-4-carboxamide isomerase, EC 5.3.1.16
   1-(5-Phosphoribosyl)-5-[(5-phosphoribosylamino)methylideneamino]imidazole-4-carboxamide <-> 5-[(5-phospho-1-deoxyribulos-1-ylamino)methylideneamino]-1-(5-phosphoribosyl)imidazole-4-carboxamide  (cytosol)
   Genes: Flavobacterium_frigidarium_S26_bc22__testmultiplegenomes.RAST.CDS.34

5. Imidazole-glycerol-3-phosphate synthase, EC 2.4.2.-, 4.1.3.-, 4.3.2.
   L-glutamine + 5-[(5-phospho-1-deoxyribulos-1-ylamino)methylideneamino]-1-(5-phosphoribosyl)imidazole-4-carboxamide -> 5-Amino-1-(5-Phospho-D-ribosyl)imidazole-4-carboxamide + D-erythro-1-(Imidazol-4-yl)glycerol 3-phosphate + L-glutamate + H+  (cytosol)
   Genes: Flavobacterium_frigidarium_S26_bc22__testmultiplegenomes.RAST.CDS.35 or Flavobacterium_frigidarium_S26_bc22__testmultiplegenomes.RAST.CDS.32

6. imidazoleglycerol-phosphate dehydratase, EC 4.2.1.19
   D-erythro-1-(Imidazol-4-yl)glycerol 3-phosphate -> H2O + 3-(Imidazol-4-yl)-2-oxopropyl phosphate  (cytosol)
   Genes: Flavobacterium_frigidarium_S26_bc22__testmultiplegenomes.RAST.CDS.36

7. Histidinol-phosphate aminotransferase (EC 2.6.1.9)
   2-Oxoglutarate + L-Histidinol phosphate <-> L-glutamate + 3-(Imidazol-4-yl)-2-oxopropyl phosphate  (cytosol)
   Genes: Flavobacterium_frigidarium_S26_bc22__testmultiplegenomes.RAST.CDS.37

8. histidinol-phosphatase, EC 3.1.3.15
   H2O + L-Histidinol phosphate -> L-Histidinol + phosphate  (cytosol)
   Genes: Flavobacterium_frigidarium_S26_bc22__testmultiplegenomes.RAST.CDS.36

9. L-histidinol:NAD+ oxidoreductase
   L-Histidinol + NAD+ <-> H+ + L-Histidinal + NADH  (cytosol)
   Genes: Flavobacterium_frigidarium_S26_bc22__testmultiplegenomes.RAST.CDS.38

10. L-histidinal:NAD+ oxidoreductase
   H2O + L-Histidinal + NAD+ -> 2 H+ + L-histidine + NADH  (cytosol)
   Genes: Flavobacterium_frigidarium_S26_bc22__testmultiplegenomes.RAST.CDS.38

11. Histidase
   L-histidine -> Ammonium + Urocanate  (cytosol)
   Genes: Flavobacterium_frigidarium_S26_bc22__testmultiplegenomes.RAST.CDS.3118

12. Urocanase, EC 4.2.1.49
   H2O + Urocanate -> 4-Imidazolone-5-propanoate  (cytosol)
   Genes: Flavobacterium_frigidarium_S26_bc22__testmultiplegenomes.RAST.CDS.3117

13. Imidazolonepropionase, EC 3.5.2, 3.5.2.7
   4-Imidazolone-5-propanoate + H2O -> N-Formimidoyl-L-glutamate + H+  (cytosol)
   Genes: Flavobacterium_frigidarium_S26_bc22__testmultiplegenomes.RAST.CDS.3116

14. formimidoylglutamase, EC 3.5.3.8
   N-Formimidoyl-L-glutamate + H2O + H+ -> Formamide + L-glutamate  (cytosol)
   Genes: Flavobacterium_frigidarium_S26_bc22__testmultiplegenomes.RAST.CDS.393

15. Imidazole Acetaldeyde Dehydrogenase, EC 1.2.1.3
   H2O + imidazole-4-acetaldehyde + NAD+ -> 2 H+ + imidazol-4-ylacetate + NADH  (cytosol)
   Genes: Flavobacterium_frigidarium_S26_bc22__testmultiplegenomes.RAST.CDS.1950 or Flavobacterium_frigidarium_S26_bc22__testmultiplegenomes.RAST.CDS.538

16. iad[c] amidohydrolase
   H2O + Indole-3-acetamide -> indole-3-acetate + Ammonium  (cytosol)
   Genes: Flavobacterium_frigidarium_S26_bc22__testmultiplegenomes.RAST.CDS.360

Genes: Flavobacterium_frigidarium_S26_bc22__testmultiplegenomes.RAST.CDS.39, Flavobacterium_frigidarium_S26_bc22__testmultiplegenomes.RAST.CDS.393, Flavobacterium_frigidarium_S26_bc22__testmultiplegenomes.RAST.CDS.3118, Flavobacterium_frigidarium_S26_bc22__testmultiplegenomes.RAST.CDS.38, Flavobacterium_frigidarium_S26_bc22__testmultiplegenomes.RAST.CDS.36, Flavobacterium_frigidarium_S26_bc22__testmultiplegenomes.RAST.CDS.37, Flavobacterium_frigidarium_S26_bc22__testmultiplegenomes.RAST.CDS.35, Flavobacterium_frigidarium_S26_bc22__testmultiplegenomes.RAST.CDS.32, Flavobacterium_frigidarium_S26_bc22__testmultiplegenomes.RAST.CDS.1950, Flavobacterium_frigidarium_S26_bc22__testmultiplegenomes.RAST.CDS.538, Flavobacterium_frigidarium_S26_bc22__testmultiplegenomes.RAST.CDS.360, Flavobacterium_frigidarium_S26_bc22__testmultiplegenomes.RAST.CDS.3116, Flavobacterium_frigidarium_S26_bc22__testmultiplegenomes.RAST.CDS.31, Flavobacterium_frigidarium_S26_bc22__testmultiplegenomes.RAST.CDS.34, Flavobacterium_frigidarium_S26_bc22__testmultiplegenomes.RAST.CDS.3117

Subsystem: Histidine metabolism